EMBL GEMs Psychrobacter arcticus 273 4: Histidine metabolism
Organism: Psychrobacter arcticus 273 4
10 reactions and 9 genes.
The model file names no subsystems; reactions are grouped by the subsystem or pathway that their identifiers have in BiGG, VMH, KEGG or MetaCyc, so a group may be only a fragment of its pathway.

- ATP + Alpha-D-Ribose 5-phosphate <-> AMP + H+ + 5-Phospho-alpha-D-ribose 1-diphosphate in the cytosol. Phosphoribosylpyrophosphate synthetase (EC 2.7.6.1), encoded by WP_011279484.1.
- ATP + 5-Phospho-alpha-D-ribose 1-diphosphate -> Diphosphate + 1-(5-Phosphoribosyl)-ATP in the cytosol. ATP phosphoribosyltransferase (EC 2.4.2.17), encoded by WP_011281160.1.
- H2O + 1-(5-Phosphoribosyl)-ATP -> H+ + Diphosphate + 1-(5-Phosphoribosyl)-AMP in the cytosol. Phosphoribosyl-ATP pyrophosphatase (EC 3.6.1.31), no gene assigned.
- H2O + 1-(5-Phosphoribosyl)-AMP -> 1-(5-Phosphoribosyl)-5-[(5-phosphoribosylamino)methylideneamino]imidazole-4-carboxamide in the cytosol. Phosphoribosyl-AMP cyclohydrolase (EC 3.5.4.19), encoded by WP_041758072.1.
- 1-(5-Phosphoribosyl)-5-[(5-phosphoribosylamino)methylideneamino]imidazole-4-carboxamide <-> 5-[(5-phospho-1-deoxyribulos-1-ylamino)methylideneamino]-1-(5-phosphoribosyl)imidazole-4-carboxamide in the cytosol. 1-(5-phosphoribosyl)-5-[(5-phosphoribosylamino)methylideneamino)imidazole-4-carboxamide isomerase (EC 5.3.1.16), encoded by WP_011281356.1.
- L-Glutamine + 5-[(5-phospho-1-deoxyribulos-1-ylamino)methylideneamino]-1-(5-phosphoribosyl)imidazole-4-carboxamide -> 5-Amino-1-(5-Phospho-D-ribosyl)imidazole-4-carboxamide + D-erythro-1-(Imidazol-4-yl)glycerol 3-phosphate + L-Glutamate + H+ in the cytosol. Imidazole-glycerol-3-phosphate synthase (EC 4.1.3.-), encoded by WP_011281322.1 and WP_011281373.1.
- D-erythro-1-(Imidazol-4-yl)glycerol 3-phosphate -> H2O + 3-(Imidazol-4-yl)-2-oxopropyl phosphate in the cytosol. Imidazoleglycerol-phosphate dehydratase (EC 4.2.1.19), encoded by WP_049750964.1.
- L-Glutamate + 3-(Imidazol-4-yl)-2-oxopropyl phosphate -> 2-Oxoglutarate + L-Histidinol phosphate in the cytosol. Histidinol-phosphate transaminase (EC 2.6.1.9), encoded by WP_011281158.1.
- H2O + L-Histidinol phosphate -> L-Histidinol + Phosphate in the cytosol. Histidinol-phosphatase (EC 3.1.3.15), no gene assigned.
- H2O + L-Histidinol + 2 NAD+ -> 3 H+ + L-Histidine + 2 NADH in the cytosol. Histidinol dehydrogenase (EC 1.1.1.23), encoded by WP_011281159.1.

Genes: WP_011281160.1, WP_011281159.1, WP_011281158.1, WP_011281322.1, WP_011281373.1, WP_049750964.1, WP_041758072.1, WP_011281356.1, WP_011279484.1